# Phenylalanine metabolism - Cutibacterium granulosum
KEGG pathway cgrn00360
Organism: Cutibacterium granulosum (Prokaryotes > Bacteria > Actinomycetota > Cutibacterium)
Derived from the reference map by orthology, which does not show that the pathway is active here.
Class: Metabolism > Amino acid metabolism

## Reactions
  trans-Cinnamate => cis-3-(3-Carboxyethenyl)-3,5-cyclohexadiene-1,2-diol. trans-Cinnamate + Oxygen + NADH + H+ <=> cis-3-(3-Carboxyethenyl)-3,5-cyclohexadiene-1,2-diol + NAD+ (R06783, EC 1.14.12.19). Catalysed by 3-phenylpropionate/trans-cinnamate dioxygenase ferredoxin component: ndoA (4412665_01073).
  Phenylpropanoate => cis-3-(Carboxy-ethyl)-3,5-cyclo-hexadiene-1,2-diol. Phenylpropanoate + Oxygen + NADH + H+ <=> cis-3-(Carboxy-ethyl)-3,5-cyclo-hexadiene-1,2-diol + NAD+ (R06782, EC 1.14.12.19). Catalysed by 3-phenylpropionate/trans-cinnamate dioxygenase ferredoxin component: ndoA.
  Phenylpyruvate <=> L-Phenylalanine. L-Phenylalanine + 2-Oxoglutarate <=> Phenylpyruvate + L-Glutamate (R00694, EC 2.6.1.9). Catalysed by histidinol-phosphate aminotransferase: hisC (4412665_01356), pat (4412665_00434).
  2-Phenylacetamide => Phenylacetic acid. 2-Phenylacetamide + H2O <=> Phenylacetic acid + Ammonia (R02540, EC 3.5.1.4). Catalysed by amidase: nylA (4412665_00651).
  Phenethylamine <=> Phenylacetaldehyde. Phenethylamine + Oxygen + H2O <=> Phenylacetaldehyde + Ammonia + Hydrogen peroxide (R02613, EC 1.4.3.4). Catalysed by monoamine oxidase: puo (4412665_00236).
